Lipoprotein biosynthesis (signal peptide cleavage) in Vibrio xiamenensis

Class: Protein modification. Proteins placed by automatic annotation (unreviewed entries).

Other members. Genes: lspA (SAMN04488136_11291, A0A1G8B2P4)
